Myo-inositol degradation into D-glucuronate in Moelleriella libera RCEF 2490

Class: Polyol metabolism. Proteins placed by automatic annotation (unreviewed entries).

Sub-pathway: D-glucuronate from myo-inositol
Step 1 of 1: inositol oxygenase (EC 1.13.99.1). Genes: AAL_04428 (A0A162IMA5)
  myo-inositol + O2 = D-glucuronate + H2O + H(+) [RHEA:23696]
